Glutamine biosynthesis in Kyrpidia tusciae DSM 2912

Genome GCF_000092905.1 (Bacilli); 6 of 6 orthologous groups present.

- GdhA, Glutamate dehydrogenase (COG0334; EC 1.4.1.2;EC 1.4.1.4): BTUS_RS06510 (WP_013075321.1, 357 aa), BTUS_RS08850 (WP_013075767.1, 409 aa), BTUS_RS09985 (WP_052300744.1, 404 aa), BTUS_RS11925 (WP_041305858.1, 416 aa)
- GlnA, Glutamine synthetase (COG0174; EC 6.3.1.2): BTUS_RS02405 (WP_013074537.1, 474 aa), BTUS_RS06850 (WP_013075381.1, 467 aa), BTUS_RS08170 (WP_013075638.1, 446 aa)
- GltB1, Glutamate synthase domain 1 (COG0067; EC 1.4.1.13): BTUS_RS08970 (WP_013075779.1, 1522 aa)
- GltB2, Glutamate synthase domain 2 (COG0069; EC 1.4.1.13): BTUS_RS05920 (WP_013075207.1, 490 aa), BTUS_RS08970 (WP_013075779.1, 1522 aa), BTUS_RS09970 (WP_013075960.1, 483 aa)
- GltB3, Glutamate synthase domain 3 (COG0070; EC 1.4.1.13): BTUS_RS08970 (WP_013075779.1, 1522 aa)
- GltD, NADPH-dependent glutamate synthase small chain (COG0493; EC 1.4.1.13): BTUS_RS06325 (WP_013075288.1, 695 aa)
